Homologous recombination - Paracoccus qomolangmaensis
KEGG pathway pqo03440
Organism: Paracoccus qomolangmaensis (Prokaryotes > Bacteria > Alphaproteobacteria > Paracoccus)
Projected from a reference pathway through KEGG orthologs, so not all of it need apply to this organism.
Only part of this genome's gene assignments is listed here.
Class: Genetic Information Processing > Replication and repair

Genes:
* pnp (PXD02_14685): polyribonucleotide nucleotidyltransferase [K00962; EC 2.7.7.8]
* dnaE (PXD02_13160): DNA polymerase III subunit alpha [K02337; EC 2.7.7.7]
* dnaN (PXD02_00010): DNA polymerase III subunit beta [K02338; EC 2.7.7.7]
* recA (PXD02_12420): recombination protein RecA [K03553]
* recG (PXD02_07800): ATP-dependent DNA helicase RecG [K03655; EC 5.6.2.4]
